Organism: Hydrogenophaga aromaticivorans. Proteins placed by automatic annotation (unreviewed entries).

Member: ethanolamine ammonia-lyase (EC 4.3.1.7). Genes: eutB (F3K02_01605, A0A7Y8KV41), eutC (F3K02_01600, A0A7Y8KVE4)
  ethanolamine = acetaldehyde + NH4(+) [RHEA:15313]

Pathway: ethanolamine degradation (amine and polyamine degradation) in Hydrogenophaga aromaticivorans.
